A KEGG organism pathway
Organism: Streptomyces fodineus (Prokaryotes > Bacteria > Actinomycetota > Streptomyces)
Derived from the reference map by orthology, which does not show that the pathway is active here.

[Interactions and regulation (reference wiring, genes placed by orthology)]
- BFF78_13660 [iscS]/BFF78_30400 [iscS] activates BFF78_11905 [TST]/BFF78_22840 [TST].
- BFF78_22820 [moaD]/BFF78_23395 [moaD]/BFF78_25940 [moaD] binds BFF78_05705 [moeB]/BFF78_15080 [moeZR].
- BFF78_22820 [moaD]/BFF78_23395 [moaD]/BFF78_25940 [moaD] activates BFF78_14960 [MOCS2B].
- BFF78_13660 [iscS]/BFF78_30400 [iscS] activates BFF78_05705 [moeB]/BFF78_15080 [moeZR].

[Genes]
- BFF78_13660: cysteine desulfurase NifS [K04487; EC 2.8.1.7]
- BFF78_30400: cysteine desulfurase [K04487; EC 2.8.1.7]
- BFF78_11905: 3-mercaptopyruvate sulfurtransferase [K01011; EC 2.8.1.1, 2.8.1.2]
- BFF78_22840: thiosulfate sulfurtransferase [K01011; EC 2.8.1.1, 2.8.1.2]
- BFF78_13650: tRNA 2-thiouridine(34) synthase MnmA [K00566; EC 2.8.1.13]
- BFF78_14960: molybdopterin biosynthesis protein MoeE [K03635; EC 2.8.1.12]
- BFF78_32260: cyclic pyranopterin phosphate synthase [K03639; EC 4.1.99.22]
- BFF78_36375: hypothetical protein [K03639; EC 4.1.99.22]
- BFF78_22820: molybdopterin synthase sulfur carrier subunit [K03636]
- BFF78_23395: molybdopterin synthase sulfur carrier subunit [K03636]
- BFF78_25940: molybdopterin synthase sulfur carrier subunit [K03636]
- BFF78_05705: hypothetical protein [K21029; EC 2.7.7.80]
- BFF78_15080: adenylyltransferase/sulfurtransferase MoeZ [K21147; EC 2.7.7.80, 2.7.7.-, 2.8.1.11, 2.8.1.-]
- BFF78_24440: molybdenum cofactor biosynthesis protein C [K03637; EC 4.6.1.17]
- BFF78_30625: thiamine biosynthesis protein ThiS [K03154]
- cysM (BFF78_25945): cysteine synthase B [K21148; EC 2.5.1.113]
- BFF78_25935: peptidase [K21140; EC 3.13.1.6]

This pathway is Sulfur relay system - Streptomyces fodineus.
KEGG pathway spun04122
Class: Genetic Information Processing > Folding, sorting and degradation
